Purine biosynthesis in Cenarchaeum symbiosum A

Genome GCA_000200715.1 (Nitrososphaerota); 17 of 20 orthologous groups present.

- PurF, Glutamine phosphoribosylpyrophosphate amidotransferase (COG0034; EC 2.4.2.14): CENSYa_1910 (ABK78519.1, 467 aa)
- PurD, Phosphoribosylamine-glycine ligase (COG0151; EC 6.3.4.13): CENSYa_0113 (ABK76758.1, 413 aa)
- PurN, Folate-dependent phosphoribosylglycinamide formyltransferase (COG0299; EC 2.1.2.2): CENSYa_0117 (ABK76762.1, 191 aa)
- PurU, Formyltetrahydrofolate hydrolase (COG0788; EC 3.5.1.10): CENSYa_0039 (ABK76689.1, 280 aa)
- PurL1, Phosphoribosylformylglycinamidine (FGAM) synthase, synthetase domain (COG0046; EC 6.3.5.3): CENSYa_1911 (ABK78520.1, 713 aa)
- PurL2, Phosphoribosylformylglycinamidine (FGAM) synthase, glutamine amidotransferase domain (COG0047; EC 6.3.5.3): CENSYa_1912 (ABK78521.1, 224 aa)
- PurS, Phosphoribosylformylglycinamidine (FGAM) synthase, PurS subunit (COG1828; EC 6.3.5.3): CENSYa_0353 (ABK76989.1, 86 aa)
- PurM, Phosphoribosylaminoimidazole (AIR) synthetase (COG0150; EC 6.3.3.1): CENSYa_1151 (ABK77778.1, 334 aa)
- PurK, Phosphoribosylaminoimidazole carboxylase (NCAIR synthetase) (COG0026; EC 6.3.4.18): CENSYa_0847 (ABK77480.1, 378 aa)
- PurE, Phosphoribosylcarboxyaminoimidazole (NCAIR) mutase (COG0041; EC 5.4.99.18): CENSYa_1141 (ABK77768.1, 181 aa)
- PurC, Phosphoribosylaminoimidazole-succinocarboxamide (SAICAR) synthase (COG0152; EC 6.3.2.6): CENSYa_0887 (ABK77519.1, 273 aa)
- PurB, Adenylosuccinate lyase (COG0015; EC 4.3.2.2): CENSYa_1069 (ABK77699.1, 451 aa)
- PurP, Phosphoribosylaminoimidazolecarboxamide-formate ligase (FAICAR synthetase) (COG1759; EC 6.3.4.23): CENSYa_0242 (ABK76884.1, 341 aa), CENSYa_0907 (ABK77539.1, 363 aa)
- PurA, Adenylosuccinate synthase (COG0104; EC 6.3.4.4): CENSYa_1463 (ABK78085.1, 338 aa)
- GuaB, IMP dehydrogenase/GMP reductase (COG0516; EC 1.1.1.205): CENSYa_2008 (ABK78612.1, 474 aa)
- GuaA1, GMP synthase, glutamine amidotransferase domain (COG0518; EC 6.3.5.2): CENSYa_0168 (ABK76813.1, 210 aa), CENSYa_1929 (ABK78538.1, 179 aa), CENSYa_2003 (ABK78607.1, 507 aa)
- GuaA2, GMP synthase, PP-ATPase domain/subunit (COG0519; EC 6.3.5.2): CENSYa_2003 (ABK78607.1, 507 aa)
Not found in this genome: PurT (COG0027), PurH (COG0138), PurO (COG3363)
